RNA degradation - Paracoccus pantotrophus
KEGG pathway ppan03018
Organism: Paracoccus pantotrophus (Prokaryotes > Bacteria > Alphaproteobacteria > Paracoccus)
Genes are placed on KEGG's reference pathway by orthology. The organism may not use every step.
Class: Genetic Information Processing > Folding, sorting and degradation

[Genes]
* ESD82_04600: RNA degradosome polyphosphate kinase [K00937; EC 2.7.4.1]
* pnp (ESD82_10460): polyribonucleotide nucleotidyltransferase [K00962; EC 2.7.7.8]
* ESD82_11300: CCA tRNA nucleotidyltransferase [K00970; EC 2.7.7.19]
* ESD82_04060: phosphopyruvate hydratase [K01689; EC 4.2.1.11]
* rho (ESD82_21320): transcription termination factor Rho [K03628]
* recQ (ESD82_10725): DNA helicase RecQ [K03654; EC 5.6.2.4]
* hfq (ESD82_03540): host factor-I protein [K03666]
* dnaK (ESD82_18760): molecular chaperone DnaK [K04043]
* groL (ESD82_01330): chaperonin GroEL [K04077; EC 5.6.1.7]
* groL (ESD82_06535): chaperonin GroEL [K04077; EC 5.6.1.7]
* ESD82_02770: DEAD/DEAH box helicase [K05592; EC 5.6.2.7]
* ESD82_00630: Rne/Rng family ribonuclease [K08300; EC 3.1.26.12]
* ESD82_14815: DEAD/DEAH box helicase [K11927; EC 5.6.2.7]
* rnr (ESD82_07245): ribonuclease R [K12573; EC 3.1.13.1]
* ppk2 (ESD82_02080): polyphosphate kinase 2 [K22468; EC 2.7.4.34]
* ppk2 (ESD82_06790): polyphosphate kinase 2 [K22468; EC 2.7.4.34]
